EMBL GEMs Afipia broomeae ATCC 49717: Cofactor and Prosthetic Group Biosynthesis
Organism: Afipia broomeae ATCC 49717
143 reactions and 115 genes.
The model file names no subsystems; reactions are grouped by the subsystem or pathway that their identifiers have in BiGG, VMH, KEGG or MetaCyc, so a group may be only a fragment of its pathway.

- 4-amino-4-deoxychorismate → 4-Aminobenzoate + H+ + Pyruvate in the cytosol. 4-aminobenzoate synthase (EC 4.1.3.38), encoded by WP_006020279.1.
- 4-Aminobenzoate + 6-hydroxymethyl-dihydropterin pyrophosphate → Dihydropteroate + Diphosphate in the cytosol. Dihydropteroate synthase (EC 2.5.1.15), encoded by WP_006019807.1.
- ATP + Dihydropteroate + L-Glutamate → ADP + 7,8-Dihydrofolate + H+ + Phosphate in the cytosol. Dihydrofolate synthase (EC 6.3.2.17), encoded by WP_006023500.1.
- 7,8-Dihydrofolate + H+ + NADPH ⇌ NADP+ + 5,6,7,8-Tetrahydrofolate in the cytosol. Dihydrofolate reductase (EC 1.5.1.3), encoded by WP_006021673.1.
- Glyceraldehyde 3-phosphate + H+ + Pyruvate → CO2 + 1-deoxy-D-xylulose 5-phosphate in the cytosol. 1-deoxy-D-xylulose 5-phosphate synthase (EC 2.2.1.7), no gene assigned.
- 1-deoxy-D-xylulose 5-phosphate + H+ + NADPH → 2-C-methyl-D-erythritol 4-phosphate + NADP+ in the cytosol. 1-deoxy-D-xylulose reductoisomerase (EC 1.1.1.267), encoded by WP_041712059.1.
- 2-C-methyl-D-erythritol 4-phosphate + CTP + H+ → 4-(cytidine 5'-diphospho)-2-C-methyl-D-erythritol + Diphosphate in the cytosol. 2-C-methyl-D-erythritol 4-phosphate cytidylyltransferase (EC 2.7.7.60), no gene assigned.
- 4-(cytidine 5'-diphospho)-2-C-methyl-D-erythritol + ATP → 2-phospho-4-(cytidine 5'-diphospho)-2-C-methyl-D-erythritol + ADP + H+ in the cytosol. 4-(cytidine 5'-diphospho)-2-C-methyl-D-erythritol kinase (EC 2.7.1.148), encoded by WP_041711014.1.
- 2-phospho-4-(cytidine 5'-diphospho)-2-C-methyl-D-erythritol → 2-C-methyl-D-erythritol 2,4-cyclodiphosphate + CMP in the cytosol. 2-C-methyl-D-erythritol 2,4-cyclodiphosphate synthase (EC 4.6.1.12), encoded by WP_006020539.1.
- 2-C-methyl-D-erythritol 2,4-cyclodiphosphate + NADH → 1-hydroxy-2-methyl-2-(E)-butenyl 4-diphosphate + H2O + NAD+ in the cytosol. 2C-methyl-D-erythritol 2,4 cyclodiphosphate dehydratase, encoded by WP_006020275.1 or WP_006022469.1.
- H+ + 1-hydroxy-2-methyl-2-(E)-butenyl 4-diphosphate + NADH → Dimethylallyl diphosphate + H2O + NAD+ in the cytosol. 1-hydroxy-2-methyl-2-(E)-butenyl 4-diphosphate reductase (dmpp) (EC 1.17.1.2), encoded by WP_006019764.1 or WP_006023246.1.
- Dimethylallyl diphosphate + Isopentenyl diphosphate → Geranyl diphosphate + Diphosphate in the cytosol. Dimethylallyltranstransferase (EC 2.5.1.1), encoded by WP_006019031.1 or WP_006022466.1.
- Geranyl diphosphate + Isopentenyl diphosphate → Farnesyl diphosphate + Diphosphate in the cytosol. Geranyltranstransferase (EC 2.5.1.10), encoded by WP_006019031.1 or WP_006019758.1 or WP_006022466.1.
- Farnesyl diphosphate + H2O + Protoheme → Heme O + Diphosphate in the cytosol. Heme O synthase (EC 2.5.1.-), encoded by WP_006022897.1.
- Farnesyl diphosphate + 5 Isopentenyl diphosphate → All-trans-Octaprenyl diphosphate + 5 Diphosphate in the cytosol. Octaprenyl pyrophosphate synthase (EC 2.5.1.90), encoded by WP_006019031.1.
- 1,4-Dihydroxy-2-naphthoate + All-trans-Octaprenyl diphosphate → 2-Demethylmenaquinone 8 + CO2 + H+ + Diphosphate in the cytosol. 1,4-dihydroxy-2-naphthoate octaprenyltransferase, no gene assigned.
- 2-Demethylmenaquinone 8 + S-Adenosyl-L-methionine → S-Adenosyl-L-homocysteine + H+ + Menaquinone 8 in the cytosol. S-adenosylmethione:2-demethylmenaquinone methyltransferase, encoded by WP_006023512.1.
- L-Aspartate + Menaquinone 8 → H+ + Iminoaspartate + Menaquinol 8 in the cytosol. L-aspartate oxidase, encoded by WP_006019046.1.
- Dihydroxyacetone phosphate + Iminoaspartate → 2 H2O + Phosphate + Quinolinate in the cytosol. Quinolinate synthase (EC 2.5.1.72), encoded by WP_006019047.1.
- 2 H+ + 5-Phospho-alpha-D-ribose 1-diphosphate + Quinolinate → CO2 + Nicotinate D-ribonucleotide + Diphosphate in the cytosol. Nicotinate-nucleotide diphosphorylase (carboxylating) (EC 2.4.2.19), encoded by WP_006019045.1.
- 4-Hydroxybenzoate + All-trans-Octaprenyl diphosphate → 3-Octaprenyl-4-hydroxybenzoate + Diphosphate in the cytosol. Hydroxybenzoate octaprenyltransferase (EC 2.5.1.39), encoded by WP_006022224.1.
- 3-Octaprenyl-4-hydroxybenzoate + H+ → 2-Octaprenylphenol + CO2 in the cytosol. Octaprenyl-hydroxybenzoate decarboxylase (EC 4.1.1.98), encoded by WP_006018916.1 or WP_006018917.1 or (WP_006018916.1 and WP_006018917.1).
- 2-Octaprenylphenol + 0.5 O2 → 2-Octaprenyl-6-hydroxyphenol in the cytosol. 2-Octaprenylphenol hydroxylase, encoded by WP_006023511.1.
- Farnesyl diphosphate + 8 Isopentenyl diphosphate → 8 Diphosphate + Undecaprenyl diphosphate in the cytosol. Undecaprenyl diphosphate synthase (EC 2.5.1, 2.5.1.31, 2.5.1.), encoded by WP_006020736.1.
- H+ + 1-hydroxy-2-methyl-2-(E)-butenyl 4-diphosphate + NADH → H2O + Isopentenyl diphosphate + NAD+ in the cytosol. 1-hydroxy-2-methyl-2-(E)-butenyl 4-diphosphate reductase (ipdp) (EC 1.17.1.2), encoded by WP_006019764.1 or WP_006023246.1.
- 1-deoxy-D-xylulose 5-phosphate + NAD+ + O-Phospho-4-hydroxy-L-threonine → CO2 + H+ + 2 H2O + NADH + Pyridoxine 5'-phosphate + Phosphate in the cytosol. Pyridoxine 5'-phosphate synthase, encoded by WP_006020286.1 and WP_006020884.1.
- O2 + Pyridoxine 5'-phosphate → Hydrogen peroxide + Pyridoxal 5'-phosphate in the cytosol. Pyridoxine 5'-phosphate oxidase (EC 1.4.3.5), encoded by WP_006019087.1.
- D-Alanine + Pyridoxal 5'-phosphate → Pyridoxamine 5'-phosphate + Pyruvate in the cytosol. D-alanine transaminase, encoded by WP_006020866.1.
- H2O + Pyridoxamine 5'-phosphate → Phosphate + Pyridoxamine in the cytosol. Hypothetical enyme (EC 3.1.3.74), no gene assigned.
- H2O + O2 + Pyridoxamine 5'-phosphate → Hydrogen peroxide + Ammonium + Pyridoxal 5'-phosphate in the cytosol. Pyridoxamine 5'-phosphate oxidase (EC 1.4.3.5), encoded by WP_006019087.1.
- L-Alanine + Pyridoxal 5'-phosphate → Pyridoxamine 5'-phosphate + Pyruvate in the cytosol. Alanine transaminase, encoded by WP_006020866.1.
- H2O + Pyridoxal 5'-phosphate → Phosphate + Pyridoxal in the cytosol. Pyridoxal 5-phosphate phosphatase (EC 3.1.3.74), encoded by WP_006019224.1.
- ATP + Pyridoxal → ADP + H+ + Pyridoxal 5'-phosphate in the cytosol. Pyridoxal kinase (EC 2.7.1.35), no gene assigned.
- H2O + Pyridoxine 5'-phosphate → Phosphate + Pyridoxine in the cytosol. Pyridoxine 5-phosphate phosphatase (EC 3.1.3.74), encoded by WP_006019224.1.
- ATP + L-Cysteine + 1-deoxy-D-xylulose 5-phosphate + L-Tyrosine → 4-Methyl-5-(2-phosphoethyl)-thiazole + L-Alanine + AMP + CO2 + H+ + H2O + Diphosphate + 4-Hydroxy-benzyl alcohol in the cytosol. Thiazole phosphate synthesis, encoded by WP_006020858.1 or WP_006021748.1.
- 2-Methyl-4-amino-5-hydroxymethylpyrimidine diphosphate + 4-Methyl-5-(2-phosphoethyl)-thiazole + H+ → Diphosphate + Thiamin monophosphate in the cytosol. Thiamine-phosphate diphosphorylase (EC 2.5.1.3), encoded by WP_006021749.1.
- ATP + Thiamin monophosphate → ADP + Thiamine diphosphate in the cytosol. Thiamine-phosphate kinase (EC 2.7.4.16), encoded by WP_006020858.1.
- 2-Demethylmenaquinol 8 + S-Adenosyl-L-methionine → S-Adenosyl-L-homocysteine + H+ + Menaquinol 8 in the cytosol. S-adenosylmethione:2-demthylmenaquinole methyltransferase (menaquinone 8) (EC 2.1.1.163), encoded by WP_006018900.1 or WP_006023512.1.
- 5-amino-1-(5-phospho-D-ribosyl)imidazole + H2O → 4-Amino-2-methyl-5-phosphomethylpyrimidine + 2 Formate + 4 H+ in the cytosol. 4-amino-2-methyl-5-phosphomethylpyrimidine synthetase, encoded by WP_006021750.1.
- 4-Amino-2-methyl-5-phosphomethylpyrimidine + ATP → 2-Methyl-4-amino-5-hydroxymethylpyrimidine diphosphate + ADP in the cytosol. Phosphomethylpyrimidine kinase (EC 2.7.4.7), encoded by WP_006021478.1.
- 5-amino-1-(5-phospho-D-ribosyl)imidazole + H2O + NAD+ → 4-Amino-2-methyl-5-phosphomethylpyrimidine + 2 Formate + 3 H+ + NADH in the cytosol. 4-amino-2-methyl-5-phosphomethylpyrimidine synthetase, encoded by WP_006021750.1.
- L-Aspartate + H+ → Beta-Alanine + CO2 in the cytosol. Aspartate 1-decarboxylase (EC 4.1.1.15), encoded by WP_006021872.1.
- Beta-Alanine + ATP + (R)-Pantoate → AMP + H+ + (R)-Pantothenate + Diphosphate in the cytosol. Pantothenate synthase (EC 6.3.2.1), encoded by WP_006020954.1.
- ATP + (R)-Pantothenate → D-4'-Phosphopantothenate + ADP + H+ in the cytosol. Pantothenate kinase (EC 2.7.1.33), encoded by WP_006023322.1.
- L-Aspartate + Ubiquinone-8 → H+ + Iminoaspartate + Ubiquinol-8 in the cytosol. L-aspartate oxidase, encoded by WP_006019046.1.
- L-Aspartate + Fumarate → H+ + Iminoaspartate + Succinate in the cytosol. L-aspartate oxidase (EC 1.5.99), encoded by WP_006019046.1.
- L-Aspartate + O2 → H+ + Hydrogen peroxide + Iminoaspartate in the cytosol. L-aspartate oxidase (EC 1.4.3.16), encoded by WP_006019046.1.
- L-Cysteine + Dethiobiotin → L-Alanine + Biotin + 2 H+ in the cytosol. Biotin synthase (ala-L producing), encoded by WP_085947425.1.
- Dethiobiotin + 2 Sulfur ⇌ Biotin + Hydrogen sulfide in the cytosol. Biotin synthase (EC 2.8.1.6), no gene assigned.
- S-Adenosyl-L-methionine + Dethiobiotin + Sulfur → Biotin + 5'-Deoxyadenosine + H+ + L-Methionine in the cytosol. Biotin synthase (EC 2.8.1.6), encoded by WP_085947425.1.
- 5'-Deoxyadenosine + H2O → 5'-deoxyribose + Adenine in the cytosol. 5'-deoxyadenosine nuclosidase, encoded by WP_006022325.1.
- GTP + H2O → Cyclic pyranopterin monophosphate + Diphosphate in the cytosol. Cyclic pyranopterin monophosphate synthase (EC 4.1.99.18), no gene assigned.
- Cyclic pyranopterin monophosphate + Cu2+ + 2 MoaD Protein with thiocarboxylate → 5 H+ + 2 MoaD Protein with carboxylate + Molybdopterin in the cytosol. Molybdopterin synthase, encoded by WP_006022021.1 and WP_006022022.1.
- ATP + H+ + MoaD Protein with carboxylate → MoaD Protein with bound AMP + Diphosphate in the cytosol. Molybdopterin synthase sulfurylase, no gene assigned.
- IscS with bound sulfur + MoaD Protein with bound AMP + NADH → AMP + IscS sulfur acceptor protein + MoaD Protein with thiocarboxylate + NAD+ in the cytosol. MoaD sulfuration (nadh, assumed), no gene assigned.
- L-Cysteine + IscS sulfur acceptor protein → L-Alanine + IscS with bound sulfur in the cytosol. ISC Cysteine desulfuration, encoded by WP_006020407.1.
- [2Fe-1S] desulfurated iron-sulfur cluster + IscS with bound sulfur + IscU scaffold protein → 4 H+ + IscS sulfur acceptor protein + IscU with bound [2Fe-2S] cluster in the cytosol. ISC [2Fe-2S] regeneration, encoded by WP_006020407.1 and WP_006023547.1.
- FADH2 + 2 Fe2+ + 2 IscS with bound sulfur + IscU with bound [2Fe-2S] cluster → FAD + 6 H+ + 2 IscS sulfur acceptor protein + IscU with two bound [2Fe-2S] clusters in the cytosol. ISC [2Fe-2S] Synthesis II, encoded by WP_006020407.1 and WP_006023547.1.
- FADH2 + 2 H+ + IscU with two bound [2Fe-2S] clusters → FAD + IscU with bound [4Fe-4S] cluster in the cytosol. ISC [4Fe-4S] Reduction, encoded by WP_006020407.1 and WP_006023547.1.
- 4 H+ + IscU with bound [4Fe-4S] cluster → [4Fe-4S] iron-sulfur cluster + IscU scaffold protein in the cytosol. ISC [4Fe-4S] Transfer, encoded by WP_006020407.1 and WP_006023547.1.
- [4Fe-4S] iron-sulfur cluster + 2 S-Adenosyl-L-methionine + H+ + NAD+ + Octanoate (protein bound) → [2Fe-2S] iron-sulfur cluster + 2 5'-Deoxyadenosine + 2 Fe2+ + Lipoate (protein bound) + 2 L-Methionine + NADH in the cytosol. Lipoate synthase, encoded by WP_006020536.1.
- [2Fe-2S] iron-sulfur cluster + S-Adenosyl-L-methionine + Dethiobiotin → [2Fe-1S] desulfurated iron-sulfur cluster + Biotin + 5'-Deoxyadenosine + H+ + L-Methionine in the cytosol. Biotin synthase, encoded by WP_085947425.1.
- [2Fe-1S] desulfurated iron-sulfur cluster + ATP + H2O + SufBCD scaffold complex + SufSE with bound sulfur → ADP + 5 H+ + Phosphate + SufBCD with bound [2Fe-2S] cluster + SufSE sulfur acceptor complex in the cytosol. SUF [2Fe-2S] regeneration, encoded by WP_006020408.1 and WP_006020409.1 and WP_006020410.1 and WP_041711535.1 and WP_041711911.1.
- ATP + FADH2 + 2 Fe2+ + H2O + SufBCD with bound [2Fe-2S] cluster + 2 SufSE with bound sulfur → ADP + FAD + 7 H+ + Phosphate + SufBCD with two bound [2Fe-2S] clusters + 2 SufSE sulfur acceptor complex in the cytosol. SUF [2Fe-2S] Synthesis II, no gene assigned.
- FADH2 + 2 H+ + SufBCD with two bound [2Fe-2S] clusters → FAD + SufBCD with bound [4Fe-4S] cluster in the cytosol. SUF [4Fe-4S] Reduction, encoded by WP_006020408.1 and WP_006020409.1 and WP_006020410.1.
- 4 H+ + SufBCD with bound [4Fe-4S] cluster → [4Fe-4S] iron-sulfur cluster + SufBCD scaffold complex in the cytosol. SUF [4Fe-4S] Transfer, encoded by WP_006020408.1 and WP_006020409.1 and WP_006020410.1 and WP_006020683.1.
- L-Cysteine + SufSE sulfur acceptor complex → L-Alanine + SufSE with bound sulfur in the cytosol. SUF Cysteine desulfuration, encoded by WP_041711535.1 and WP_041711911.1.
- 4 H+ + SufBCD with bound [2Fe-2S] cluster → [2Fe-2S] iron-sulfur cluster + SufBCD scaffold complex in the cytosol. SUF [2Fe-2S] Transfer, encoded by WP_006020408.1 and WP_006020409.1 and WP_006020410.1 and WP_006020683.1.
- Fe2+ + Protoporphyrin → 2 H+ + Protoheme in the cytosol. Ferrochelatase (EC 4.99.1.1), encoded by WP_006018872.1.
- Fe2+ + Sirohydrochlorin → 3 H+ + Siroheme in the cytosol. Sirohydrochlorin ferrochelatase (EC 4.99.1.4), encoded by WP_006022696.1.
- 4 H+ + IscU with bound [2Fe-2S] cluster → [2Fe-2S] iron-sulfur cluster + IscU scaffold protein in the cytosol. ISC [2Fe-2S] Transfer, encoded by WP_006020407.1 and WP_006023547.1.
- ATP + H+ + Molybdopterin → Adenylated molybdopterin + Diphosphate in the cytosol. Molybdopterin adenylyltransferase (EC 2.7.7.75), encoded by WP_006019016.1.
- Molybdenum cofactor + Adenylated molybdopterin → AMP + Bis-molybdenum cofactor + Cu2+ in the cytosol. Bis-molybdenum cofactor synthase, encoded by WP_006019902.1 or WP_006020718.1.
- Bis-molybdenum cofactor + GTP + H+ → Bis-molybdopterin mono-guanine dinucleotide + Diphosphate in the cytosol. Bis-molybdopterin guanine dinucleotide synthase (single GDP), encoded by WP_006019887.1 or WP_006019888.1 or (WP_006019887.1 and WP_006019901.1).
- Bis-molybdopterin mono-guanine dinucleotide + GTP + H+ → Bis-molybdopterin guanine dinucleotide + Diphosphate in the cytosol. Bis-molybdopterin guanine dinucleotide synthase, encoded by WP_006019887.1 or WP_006019888.1 or (WP_006019887.1 and WP_006019901.1).
- 2 H+ + Molybdate + Adenylated molybdopterin → AMP + Cu2+ + H2O + Molybdenum cofactor in the cytosol. Molybdenum cofactor synthase, encoded by WP_006019902.1 or WP_006020718.1.
- D-Ribulose 5-phosphate → 3,4-dihydroxy-2-butanone 4-phosphate + Formate + H+ in the cytosol. 3,4-Dihydroxy-2-butanone-4-phosphate synthase (EC 4.1.99.12), encoded by WP_006019074.1.
- 4-(1-D-Ribitylamino)-5-aminouracil + 3,4-dihydroxy-2-butanone 4-phosphate → 6,7-Dimethyl-8-(1-D-ribityl)lumazine + 2 H2O + Phosphate in the cytosol. Riboflavin synthase (EC 2.5.1.78), encoded by WP_006020860.1 and WP_006020863.1.
- 2 6,7-Dimethyl-8-(1-D-ribityl)lumazine → 4-(1-D-Ribitylamino)-5-aminouracil + Riboflavin in the cytosol. Riboflavin synthase (EC 2.5.1.9), encoded by WP_006020860.1 or WP_006020863.1 or (WP_006020860.1 and WP_006020863.1).
- H+ + NADPH + Riboflavin → NADP+ + Reduced riboflavin in the cytosol. Flavin reductase (EC 1.5.1.41), encoded by WP_006019154.1.
- H+ + NADH + Riboflavin → NAD+ + Reduced riboflavin in the cytosol. Flavin reductase (NAD) (EC 1.5.1.41), encoded by WP_006019154.1.
- ATP + Riboflavin → ADP + FMN + H+ in the cytosol. Riboflavin kinase (EC 2.7.1.26), encoded by WP_006023543.1 or WP_041712577.1.
- ATP + FMN + H+ → FAD + Diphosphate in the cytosol. FMN adenylyltransferase (EC 2.7.7.2), encoded by WP_041712577.1.
- FMN + H+ + NADH → Reduced FMN + NAD+ in the cytosol. FMN reductase (EC 1.5.1.42), encoded by WP_006019154.1 or WP_006020353.1 or WP_006022966.1.
- FMN + H+ + NADPH → Reduced FMN + NADP+ in the cytosol. FMN reductase (EC 1.5.1.39), encoded by WP_006019154.1 or WP_006020353.1.
- D-Erythrose 4-phosphate + H2O + NAD+ ⇌ 4-Phospho-D-erythronate + 2 H+ + NADH in the cytosol. Erythrose 4-phosphate dehydrogenase (EC 1.2.1.72), encoded by WP_006022288.1.
- 4-Phospho-D-erythronate + NAD+ ⇌ H+ + NADH + 2-Oxo-3-hydroxy-4-phosphobutanoate in the cytosol. Erythronate 4-phosphate (4per) dehydrogenase (EC 1.1.1.290), encoded by WP_006021940.1.
- L-Glutamate + 2-Oxo-3-hydroxy-4-phosphobutanoate ⇌ 2-Oxoglutarate + O-Phospho-4-hydroxy-L-threonine in the cytosol. O-Phospho-4-hydroxy-L-threonine:2-oxoglutarate aminotransferase (EC 2.6.1.52), no gene assigned.
- H2O + O-Phospho-4-hydroxy-L-threonine → 4-Hydroxy-L-threonine + Phosphate in the cytosol. 4-Hydroxy-L-threonine synthase (EC 4.2.3.1), encoded by WP_085947412.1.
- 4-Hydroxy-L-threonine + ATP → ADP + H+ + O-Phospho-4-hydroxy-L-threonine in the cytosol. 4-Hydroxy-L-threonine kinase (EC 2.7.1), no gene assigned.
- FAD + H+ + NADH → FADH2 + NAD+ in the cytosol. FAD reductase (EC 1.5.1.45), encoded by WP_006019154.1 or WP_006023590.1.
- FADH2 + 2 Fe3+ → FAD + 2 Fe2+ + 2 H+ in the cytosol. Fe(III) reduction, encoded by WP_006019154.1.
- ATP + GDP → AMP + H+ + Guanosine 3',5'-bis(diphosphate) in the cytosol. GDP diphosphokinase (EC 2.7.6.5), encoded by WP_041711683.1.
- H2O + Guanosine 3',5'-bis(diphosphate) → GDP + Diphosphate in the cytosol. Guanosine-3',5'-bis(diphosphate) 3'-diphosphatase (EC 3.1.7.2), no gene assigned.
- ATP + L-Cysteine + L-Glutamate → ADP + Gamma-L-Glutamyl-L-cysteine + H+ + Phosphate in the cytosol. Gamma-glutamylcysteine synthetase (EC 6.3.2.2), no gene assigned.
- ATP + Gamma-L-Glutamyl-L-cysteine + Glycine → ADP + Reduced glutathione + H+ + Phosphate in the cytosol. Glutathione synthetase (EC 6.3.2.3), encoded by WP_006023329.1.
- Formaldehyde + Reduced glutathione ⇌ Hydroxymethylglutathione in the cytosol. Formaldehyde glutathione ligase (spontaneous) (EC 4.4.1.22), spontaneous (no gene).
- Hydroxymethylglutathione + NAD+ ⇌ S-Formylglutathione + H+ + NADH in the cytosol. Formaldehyde dehydrogenase (EC 1.1.1, 1.1.1.284), encoded by WP_006020986.1.
- S-Formylglutathione + H2O → Formate + Reduced glutathione + H+ in the cytosol. S-Formylglutathione hydralase (EC 3.1.2.12), no gene assigned.
- Oxidized glutathione + H+ + NADPH ⇌ 2 Reduced glutathione + NADP+ in the cytosol. Glutathione oxidoreductase (EC 1.8.1.7), encoded by WP_006020019.1.
- Reduced glutathione + H2O → Cys-Gly + L-Glutamate in the periplasm. Glutathione hydralase (periplasmic) (EC 3.4.19, 3.4.19.13), encoded by WP_006023376.1 or WP_041712349.1.
- GTP + H2O → 2-Amino-4-hydroxy-6-(erythro-1,2,3-trihydroxypropyl)dihydropteridine triphosphate + Formate + H+ in the cytosol. GTP cyclohydrolase I (EC 3.5.4.16), encoded by WP_006020705.1 or WP_024919068.1.
- 2-Amino-4-hydroxy-6-(erythro-1,2,3-trihydroxypropyl)dihydropteridine triphosphate + H2O → Dihydroneopterin monophosphate + H+ + Diphosphate in the cytosol. Dihydroneopterin triphosphate pyrophosphatase (EC 3.6.1.67), encoded by WP_006019065.1 or WP_006021144.1 or WP_006021865.1 or WP_006022438.1 or WP_006023205.1 or WP_083875141.1.
- Dihydroneopterin monophosphate + H2O → Dihydroneopterin + Phosphate in the cytosol. Dihydroneopterin monophosphate dephosphorylase (EC 3.6.1.-), encoded by WP_006021144.1 or WP_006021865.1 or WP_006023205.1 or WP_083875141.1.
- Dihydroneopterin ⇌ 6-hydroxymethyl dihydropterin + Glycolaldehyde in the cytosol. Dihydroneopterin aldolase reversible (EC 4.1.2.25), encoded by WP_006019806.1.
- 6-hydroxymethyl dihydropterin + ATP → 6-hydroxymethyl-dihydropterin pyrophosphate + AMP + H+ in the cytosol. 6-hydroxymethyl-dihydropterin pyrophosphokinase (EC 2.7.6.3), encoded by WP_006019805.1.
- GTP + 3 H2O → 2,5-Diamino-6-(ribosylamino)-4-(3H)-pyrimidinone 5'-phosphate + Formate + 2 H+ + Diphosphate in the cytosol. GTP cyclohydrolase II (25drapp) (EC 3.5.4.25), encoded by WP_006019074.1.
- 2,5-Diamino-6-(ribosylamino)-4-(3H)-pyrimidinone 5'-phosphate + H+ + H2O → 5-Amino-6-(5'-phosphoribosylamino)uracil + Ammonium in the cytosol. Diaminohydroxyphosphoribosylaminopryrimidine deaminase (25drapp) (EC 3.5.4.26), encoded by WP_051054977.1.
- 5-Amino-6-(5'-phosphoribosylamino)uracil + H+ + NADPH → 5-Amino-6-(5'-phosphoribitylamino)uracil + NADP+ in the cytosol. 5-amino-6-(5-phosphoribosylamino)uracil reductase (EC 1.1.1.193), encoded by WP_051054977.1.
- 5-Amino-6-(5'-phosphoribitylamino)uracil + H2O → 4-(1-D-Ribitylamino)-5-aminouracil + Phosphate in the cytosol. Pyrimidine phosphatase (EC 3.1.3.-), no gene assigned.
- ATP + GTP → AMP + Guanosine 3'-diphosphate 5'-triphosphate + H+ in the cytosol. GTP diphosphokinase (EC 2.7.6.5), encoded by WP_041711683.1.
- Guanosine 3'-diphosphate 5'-triphosphate + H2O → GTP + Diphosphate in the cytosol. Guanosine 3'-diphosphate 5'-triphosphate 3'-diphosphatase (EC 3.1.7.2), no gene assigned.
- 4-Amino-5-hydroxymethyl-2-methylpyrimidine + ATP → 4-Amino-2-methyl-5-phosphomethylpyrimidine + ADP + H+ in the cytosol. Hydroxymethylpyrimidine kinase (ATP) (EC 2.7.1.49), encoded by WP_006021478.1.
- Chorismate ⇌ Isochorismate in the cytosol. Isochorismate synthase (EC 5.4.4.2), no gene assigned.
- H+ + Octanoyl-ACP (n-C8:0ACP) → Acyl carrier protein + Octanoate (protein bound) in the cytosol. Lipoyl(octanoyl) transferase, encoded by WP_041711699.1.
- 3-Methyl-2-oxobutanoate + H2O + 5,10-Methylenetetrahydrofolate → 2-Dehydropantoate + 5,6,7,8-Tetrahydrofolate in the cytosol. 3-methyl-2-oxobutanoate hydroxymethyltransferase (EC 2.1.2.11), encoded by WP_006020242.1.
- 2-Dehydropantoate + H+ + NADPH → NADP+ + (R)-Pantoate in the cytosol. 2-dehydropantoate 2-reductase (EC 1.1.1.169), encoded by WP_006021810.1 or WP_006021848.1.
- H2O + NAD+ → AMP + 2 H+ + NMN in the cytosol. NAD diphosphatase (EC 3.6.1.9), encoded by WP_006022337.1 or WP_041712512.1.
- H2O + NMN → H+ + Nicotinamide + Alpha-D-Ribose 5-phosphate in the cytosol. NMN nucleosidase (EC 3.2.2.14), no gene assigned.
- H2O + Nicotinamide → Nicotinate + Ammonium in the cytosol. Nicotinamidase (EC 3.5.1.19), encoded by WP_006019266.1 or WP_006023006.1.
- ATP + H2O + Nicotinate + 5-Phospho-alpha-D-ribose 1-diphosphate → ADP + Nicotinate D-ribonucleotide + Phosphate + Diphosphate in the cytosol. Nicotinic acid mononucleotide pyrophosphorylase (EC 6.3.4.21), encoded by WP_006019550.1.
- ATP + NAD+ → ADP + H+ + NADP+ in the cytosol. NAD kinase (EC 2.7.1.23), encoded by WP_006021217.1.
- H2O + NAD+ → ADPribose + H+ + Nicotinamide in the cytosol. NAD nucleosidase (EC 3.5.1.-), no gene assigned.
- ATP + Deamino-NAD+ + Ammonium → AMP + H+ + NAD+ + Diphosphate in the cytosol. NAD synthase (nh3) (EC 6.3.1.5), encoded by WP_006020022.1.
- H2O + NMN → Phosphate + N Ribosylnicotinamide C11H15N2O5 in the extracellular space. Nmn hydrolysis (EC 3.1.3.5), encoded by WP_006018979.1.
- N-((R)-4-Phosphopantothenoyl)-L-cysteine + H+ → CO2 + Pantetheine 4'-phosphate in the cytosol. Phosphopantothenoylcysteine decarboxylase (EC 4.1.1.36), encoded by WP_006023510.1.
- ATP + H+ + Pantetheine 4'-phosphate → Dephospho-CoA + Diphosphate in the cytosol. Pantetheine-phosphate adenylyltransferase (EC 2.7.7.3), encoded by WP_006020641.1.
- ATP + Dephospho-CoA → ADP + CoA + H+ in the cytosol. Dephospho-CoA kinase (EC 2.7.1.24), encoded by WP_041713388.1.
- ATP + N Ribosylnicotinamide C11H15N2O5 → ADP + H+ + NMN in the cytosol. Ribosylnicotinamide kinase (EC 2.7.1.22), encoded by WP_006019531.1.
- 2-Succinyl-6-hydroxy-2,4-cyclohexadiene-1-carboxylate → H2O + O-Succinylbenzoate in the cytosol. O-succinylbenzoate-CoA synthase (EC 4.2.1.113), no gene assigned.
- ATP + CoA + O-Succinylbenzoate → AMP + Diphosphate + O-Succinylbenzoyl-CoA in the cytosol. O-succinylbenzoate-CoA ligase (EC 6.2.1.26), encoded by WP_006019635.1.
- O-Succinylbenzoyl-CoA → CoA + 1,4-Dihydroxy-2-naphthoate in the cytosol. Naphthoate synthase (EC 4.1.3.36), encoded by WP_006021599.1.
- Coproporphyrinogen III + 2 H+ + O2 → 2 CO2 + 2 H2O + Protoporphyrinogen IX in the cytosol. Coproporphyrinogen oxidase (O2 required) (EC 1.3.3.3), encoded by WP_085947354.1.
- 1.5 O2 + Protoporphyrinogen IX → 3 H2O + Protoporphyrin in the cytosol. Protoporphyrinogen oxidase (aerobic) (EC 1.3.3.4), encoded by WP_006022453.1 or WP_006023304.1.
- L-Glutamate 1-semialdehyde ⇌ 5-Amino-4-oxopentanoate in the cytosol. Glutamate-1-semialdehyde aminotransferase (EC 5.4.3.8), encoded by WP_006021504.1.
- 2 5-Amino-4-oxopentanoate → H+ + 2 H2O + Porphobilinogen in the cytosol. Porphobilinogen synthase (EC 4.2.1.24), encoded by WP_006020870.1.
- H2O + 4 Porphobilinogen → Hydroxymethylbilane + 4 Ammonium in the cytosol. Hydroxymethylbilane synthase (EC 4.3.1.8), encoded by WP_041711288.1.
- Hydroxymethylbilane → H2O + Uroporphyrinogen III in the cytosol. Uroporphyrinogen-III synthase (EC 4.2.1.75), no gene assigned.
- 2 S-Adenosyl-L-methionine + Uroporphyrinogen III → 2 S-Adenosyl-L-homocysteine + Dihydrosirohydrochlorin + H+ in the cytosol. Uroporphyrinogen methyltransferase (EC 2.1.1.107), encoded by WP_006022696.1.
- Dihydrosirohydrochlorin + NAD+ → H+ + NADH + Sirohydrochlorin in the cytosol. Sirohydrochlorin dehydrogenase (NAD) (EC 1.3.1.76), encoded by WP_006022696.1.
- 4 H+ + Uroporphyrinogen III → 4 CO2 + Coproporphyrinogen III in the cytosol. Uroporphyrinogen decarboxylase (uroporphyrinogen III) (EC 4.1.1.37), encoded by WP_006019656.1.
- L-Glutamyl-tRNA(Glu) + H+ + NADPH → L-Glutamate 1-semialdehyde + NADP+ + TRNA (Glu) in the cytosol. Glutamyl-tRNA reductase (EC 1.2.1.70), no gene assigned.
- ATP + L-Glutamate + TRNA (Glu) → AMP + L-Glutamyl-tRNA(Glu) + Diphosphate in the cytosol. Glutamyl-tRNA synthetase (EC 6.1.1.24), encoded by WP_006018788.1 or WP_006020725.1.

Genes: WP_085947412.1, WP_006022325.1, WP_006020279.1, WP_006020866.1, WP_006018900.1, WP_006023512.1, WP_006021750.1, WP_051054977.1, WP_006021872.1, WP_006019046.1, WP_006019902.1, WP_006020718.1, WP_006019887.1, WP_006019888.1, WP_006019901.1, WP_085947425.1, WP_041711014.1, WP_085947354.1, WP_006019074.1, WP_006021673.1, WP_006023500.1, WP_006019806.1, WP_006019807.1, WP_006019031.1, WP_006022466.1, WP_006019764.1, WP_006023246.1, WP_006021144.1, WP_006021865.1, WP_006023205.1, WP_083875141.1, WP_006019065.1, WP_006022438.1, WP_041713388.1, WP_006021810.1, WP_006021848.1, WP_041712059.1, WP_006022288.1, WP_006019154.1, WP_006023590.1, WP_006020986.1, WP_006018872.1, WP_041712577.1, WP_006020353.1, WP_006022966.1, WP_006021504.1, WP_041711683.1, WP_006018788.1, WP_006020725.1, WP_006019758.1, WP_006020019.1, WP_006023376.1, WP_041712349.1, WP_006023329.1, WP_006020705.1, WP_024919068.1, WP_006022224.1, WP_006022897.1, WP_041711288.1, WP_006021478.1, WP_006019805.1, WP_006020407.1, WP_006023547.1, WP_041711699.1, WP_006020536.1, WP_006020275.1, WP_006022469.1, WP_006020539.1, WP_006020242.1, WP_006019016.1, WP_006022021.1, WP_006022022.1, WP_006022337.1, WP_041712512.1, WP_006021217.1, WP_006020022.1, WP_006019550.1, WP_006018979.1, WP_006019266.1, WP_006023006.1, WP_006019045.1, WP_006021599.1, WP_006018916.1, WP_006018917.1, WP_006023511.1, WP_006020954.1, WP_006019087.1, WP_006020286.1, WP_006020884.1, WP_006019224.1, WP_006021940.1, WP_006023322.1, WP_006020870.1, WP_006023510.1, WP_006022453.1, WP_006023304.1, WP_006020641.1, WP_006019047.1, WP_006023543.1, WP_006020860.1, WP_006020863.1, WP_006019531.1, WP_006020408.1, WP_006020409.1, WP_006020410.1, WP_041711535.1, WP_041711911.1, WP_006020683.1, WP_006022696.1, WP_006019635.1, WP_006020858.1, WP_006021748.1, WP_006021749.1, WP_006020736.1, WP_006019656.1